Organism: Davidia involucrata
Source: MapMan bin assignment (PLAZA 5.0)

Genes assigned to this bin (5):
Dinv08794, Dinv14978, Dinv15451, Dinv18353, Dinv37105

MapMan bin: Phytohormone action > brassinosteroid > perception and signal transduction > scaffold protein (TTL)
Identifier: 11.3.2.5
Parent bin: Phytohormone action > brassinosteroid > perception and signal transduction
